Amino Acid Metabolism in Alicyclobacillus kakegawensis NBRC 103104
Subsystem of EMBL GEMs Alicyclobacillus kakegawensis NBRC 103104, a genome-scale metabolic model of Alicyclobacillus kakegawensis NBRC 103104. It holds 6 reactions and 6 genes.
The model file names no subsystems; reactions are grouped by the subsystem or pathway that their identifiers have in BiGG, VMH, KEGG or MetaCyc, so a group may be only a fragment of its pathway.

1. L-alanine dehydrogenase, EC 1.4.1.1
   L-Alanine + H2O + NAD+ → H+ + NADH + Ammonium + Pyruvate  (cytosol)
   Genes: WP_067931898.1

2. Glutamate synthase (Ferredoxin)
   2-Oxoglutarate + L-Glutamine + 2 H+ + Ferredoxin (reduced form 4:2) → 2 L-Glutamate + Ferredoxin (oxidized form 4:2)  (cytosol)
   Genes: WP_067936361.1

3. Ornithine transacetylase, EC 2.3.1.35
   N2-Acetyl-L-ornithine + L-Glutamate ⇌ N-Acetyl-L-glutamate + Ornithine  (cytosol)
   Genes: WP_067930505.1 or WP_067933102.1

4. Phenylacetate-CoA ligase (hydroxyphenylacetate), EC 6.2.1.-
   ATP + CoA + 4-Hydroxyphenylacetate → AMP + Diphosphate + 4 Hydroxyphenylacetyl CoA C29H42N7O18P3S  (cytosol)
   Genes: WP_083520885.1 or WP_083521247.1

5. Phenylacetate-CoA ligase (indoleacetate)
   ATP + CoA + Indole 3 acetate → AMP + Diphosphate + S-2-(indol-3-yl)acetyl-CoA  (cytosol)
   Genes: WP_083520885.1 or WP_083521247.1

6. Phosphoserine:homoserine phosphotransferase
   L-Homoserine + O-Phospho-L-serine → O-Phospho-L-homoserine + L-Serine  (cytosol)

Genes: WP_067931898.1, WP_067936361.1, WP_067930505.1, WP_067933102.1, WP_083520885.1, WP_083521247.1